L-threonine biosynthesis in Helicobacter pylori G27

Class: Amino-acid biosynthesis. Proteins placed by automatic annotation (unreviewed entries).

Sub-pathway: L-threonine from L-aspartate
Step 1 of 5: aspartate kinase (EC 2.7.2.4). Genes: HPG27_1173 (B5Z8M4)
  L-aspartate + ATP = 4-phospho-L-aspartate + ADP [RHEA:23776]
Step 2 of 5: aspartate-semialdehyde dehydrogenase (EC 1.2.1.11). Genes: HPG27_1134 (B5Z8I5)
  L-aspartate 4-semialdehyde + phosphate + NADP(+) = 4-phospho-L-aspartate + NADPH + H(+) [RHEA:24284]
Step 3 of 5: homoserine dehydrogenase (EC 1.1.1.3). Genes: uvrC (HPG27_781, B5Z7I7)
  L-homoserine + NADP(+) = L-aspartate 4-semialdehyde + NADPH + H(+) [RHEA:15761]
Step 4 of 5: homoserine kinase (EC 2.7.1.39). Genes: thrB (HPG27_378, B5Z6E4)
  L-homoserine + ATP = O-phospho-L-homoserine + ADP + H(+) [RHEA:13985]
Step 5 of 5: threonine synthase (EC 4.2.3.1). Genes: thrC (HPG27_90, B5Z9M9)
  O-phospho-L-homoserine + H2O = L-threonine + phosphate [RHEA:10840]
